MapMan bin: Protein biosynthesis > ribosome biogenesis > large ribosomal subunit (LSU) > LSU proteome > component RPL38
Species: Zostera marina
Database: MapMan bin assignment (PLAZA 5.0)
Identifier: 17.1.2.1.41
Parent bin: Protein biosynthesis > ribosome biogenesis > large ribosomal subunit (LSU) > LSU proteome

Genes assigned to this bin (1):
- Zosma04g02020
